L-phenylalanine biosynthesis in Bifidobacterium choerinum

Class: Amino-acid biosynthesis. Proteins placed by automatic annotation (unreviewed entries).

Sub-pathway: phenylpyruvate from prephenate
Step 1 of 1: prephenate dehydratase (EC 4.2.1.51). Genes: BCHO_1537 (A0A087AB31)
  prephenate + H(+) = 3-phenylpyruvate + CO2 + H2O [RHEA:21648]
